Histidine metabolism in Dokdonella immobilis CGMCC 1 7659
Subsystem of EMBL GEMs Dokdonella immobilis CGMCC 1 7659, a genome-scale metabolic model of Dokdonella immobilis CGMCC 1 7659. It holds 16 reactions and 16 genes.
The model file names no subsystems; reactions are grouped by the subsystem or pathway that their identifiers have in BiGG, VMH, KEGG or MetaCyc, so a group may be only a fragment of its pathway.

1. Allantoate amidinohydrolase  reversible, EC 3.5.3.4
   Allantoate + H2O <=> (-)-Ureidoglycolate + Urea  (cytosol)
   Genes: WP_092410546.1

2. Phosphoribosylpyrophosphate synthetase, EC 2.7.6.1
   ATP + Alpha-D-Ribose 5-phosphate <=> AMP + H+ + 5-Phospho-alpha-D-ribose 1-diphosphate  (cytosol)
   Genes: WP_024867878.1 or WP_092408266.1

3. ATP phosphoribosyltransferase, EC 2.4.2.17
   ATP + 5-Phospho-alpha-D-ribose 1-diphosphate => Diphosphate + 1-(5-Phosphoribosyl)-ATP  (cytosol)
   Genes: WP_092406967.1

4. Phosphoribosyl-ATP pyrophosphatase, EC 3.6.1.31
   H2O + 1-(5-Phosphoribosyl)-ATP => H+ + Diphosphate + 1-(5-Phosphoribosyl)-AMP  (cytosol)
   Genes: WP_092406957.1

5. Phosphoribosyl-AMP cyclohydrolase, EC 3.5.4.19
   H2O + 1-(5-Phosphoribosyl)-AMP => 1-(5-Phosphoribosyl)-5-[(5-phosphoribosylamino)methylideneamino]imidazole-4-carboxamide  (cytosol)
   Genes: WP_092406957.1

6. 1-(5-phosphoribosyl)-5-[(5-phosphoribosylamino)methylideneamino)imidazole-4-carboxamide isomerase, EC 5.3.1.16
   1-(5-Phosphoribosyl)-5-[(5-phosphoribosylamino)methylideneamino]imidazole-4-carboxamide <=> 5-[(5-phospho-1-deoxyribulos-1-ylamino)methylideneamino]-1-(5-phosphoribosyl)imidazole-4-carboxamide  (cytosol)
   Genes: WP_092406961.1

7. Imidazole-glycerol-3-phosphate synthase, EC 4.1.3.-
   L-Glutamine + 5-[(5-phospho-1-deoxyribulos-1-ylamino)methylideneamino]-1-(5-phosphoribosyl)imidazole-4-carboxamide => 5-Amino-1-(5-Phospho-D-ribosyl)imidazole-4-carboxamide + D-erythro-1-(Imidazol-4-yl)glycerol 3-phosphate + L-Glutamate + H+  (cytosol)
   Genes: WP_092406959.1 and WP_092407115.1

8. Imidazoleglycerol-phosphate dehydratase, EC 4.2.1.19
   D-erythro-1-(Imidazol-4-yl)glycerol 3-phosphate => H2O + 3-(Imidazol-4-yl)-2-oxopropyl phosphate  (cytosol)
   Genes: WP_092407117.1

9. Histidinol-phosphate transaminase, EC 2.6.1.9
   L-Glutamate + 3-(Imidazol-4-yl)-2-oxopropyl phosphate => 2-Oxoglutarate + L-Histidinol phosphate  (cytosol)
   Genes: WP_092406963.1

10. Histidinol-phosphatase, EC 3.1.3.15
   H2O + L-Histidinol phosphate => L-Histidinol + Phosphate  (cytosol)
   Genes: WP_092407117.1

11. Histidinol dehydrogenase, EC 1.1.1.23
   H2O + L-Histidinol + 2 NAD+ => 3 H+ + L-Histidine + 2 NADH  (cytosol)
   Genes: WP_092406965.1

12. Histidase r, EC 4.3.1.3
   L-Histidine => Ammonium + Urocanate  (cytosol)
   Genes: WP_092406532.1

13. Urocanase, EC 4.2.1.49
   H2O + Urocanate => 4-Imidazolone-5-propanoate  (cytosol)
   Genes: WP_092408250.1

14. Imidazolonepropionase, EC 3.5.2.7
   H2O + 4-Imidazolone-5-propanoate => H+ + N-Formimidoyl-L-glutamate  (cytosol)
   Genes: WP_092408125.1

15. FORGLUIH, EC 3.5.3.13
   2 H+ + H2O + N-Formimidoyl-L-glutamate => Ammonia + N-Formyl-L-glutamate  (cytosol)
   Genes: WP_092408127.1

16. N-Formyl-L-glutamate amidohydrolase, EC 3.5.1.68
   H2O + N-Formyl-L-glutamate => Formate + L-Glutamate + 2 H+  (cytosol)
   Genes: WP_092405833.1

Genes: WP_092410546.1, WP_092406967.1, WP_092408127.1, WP_092406532.1, WP_092406965.1, WP_092407117.1, WP_092406963.1, WP_092406959.1, WP_092407115.1, WP_092408125.1, WP_092405833.1, WP_092406957.1, WP_092406961.1, WP_024867878.1, WP_092408266.1, WP_092408250.1